Inorganic nutrients metabolism

Organism: Vigna angularis
Source: Plant Reactome R-VAN-5368291; GO: metabolic process (GO:0008152)

Inferred computationally, by protein orthology, from the curated rice pathway; names of forms and residue numbers follow that pathway's proteins.

Parent pathway: Metabolism and regulation
Contains the pathways:
- Ammonia assimilation cycle
- Cyanate degradation
- Nitrate assimilation
- Sulfate activation for sulfonation
- Thiosulfate disproportionation III (rhodanese)
- Response to iron deficiency

Genes (sub-pathways included) (38): LOC108320230, LOC108320980, LOC108322387, LOC108325484, LOC108325825, LOC108326227, LOC108328177, LOC108329317, LOC108329915, LOC108331116, LOC108331410, LOC108331418, LOC108333725, LOC108336064, LOC108341006, LOC108343080, LOC108345471, LOC108346083, LR48_Vigan01g120300, LR48_Vigan01g178400, LR48_Vigan02g006600, LR48_Vigan02g096400, LR48_Vigan03g210200, LR48_Vigan03g261200, LR48_Vigan03g274200, LR48_Vigan04g174600, LR48_Vigan05g031900, LR48_Vigan07g132800, LR48_Vigan07g211700, LR48_Vigan07g214500, LR48_Vigan08g044000, LR48_Vigan08g044100, LR48_Vigan08g044400, LR48_Vigan08g044800, LR48_Vigan09g168100, LR48_Vigan09g260500, LR48_Vigan10g272100, LR48_Vigan747s000600